# Enzyme classification > EC_1 oxidoreductases > EC_1.3 oxidoreductase acting on CH-CH group of donor

Organism: Coffea canephora
Source: MapMan bin assignment (PLAZA 5.0)

Genes assigned to this bin (72):
Cc00_g00740, Cc00_g08270, Cc00_g13930, Cc00_g15960, Cc00_g17430, Cc00_g23580, Cc00_g23750, Cc00_g28790, Cc00_g31410, Cc01_g03970, Cc01_g03990, Cc01_g04010, Cc02_g04500, Cc02_g04510, Cc02_g05050, Cc02_g09160, Cc02_g09170, Cc02_g09180, Cc02_g12600, Cc02_g17380, Cc02_g17390, Cc02_g18690, Cc03_g09960, Cc03_g15320, Cc03_g15340,
Cc03_g15350, Cc03_g15360, Cc03_g15400, Cc03_g15420, Cc03_g15600, Cc03_g15610, Cc03_g15620, Cc03_g15630, Cc03_g15640, Cc03_g15660, Cc03_g15670, Cc03_g15760, Cc06_g02480, Cc06_g05220, Cc06_g08540, Cc06_g19020, Cc06_g19030, Cc07_g00620, Cc07_g09750, Cc07_g09760, Cc08_g04000, Cc08_g04030, Cc08_g04330, Cc08_g04340, Cc09_g03820,
Cc09_g10020, Cc10_g02660, Cc10_g04960, Cc10_g09290, Cc10_g09300, Cc10_g09310, Cc10_g09320, Cc10_g09330, Cc10_g09340, Cc10_g09350, Cc10_g09360, Cc10_g11240, Cc10_g11260, Cc10_g11920, Cc10_g16490, Cc10_g16500, Cc10_g16510, Cc10_g16520, Cc10_g16530, Cc11_g03390, Cc11_g04260, Cc11_g08890

Identifier: 50.1.3
Parent bin: Enzyme classification > EC_1 oxidoreductases
